Coenzyme A biosynthesis in Limimaricola cinnabarinus LL-001

Class: Cofactor biosynthesis. Proteins placed by automatic annotation (unreviewed entries).

Sub-pathway: CoA from (R)-pantothenate
Step 1 of 5: pantothenate kinase (EC 2.7.1.33). Genes: coaX (MBELCI_1224, U2Z254)
  (R)-pantothenate + ATP = (R)-4'-phosphopantothenate + ADP + H(+) [RHEA:16373]
Step 3 of 5: phosphopantothenoylcysteine decarboxylase (EC 4.1.1.36); phosphopantothenate--cysteine ligase (CTP) (EC 6.3.2.5). Genes: coaBC (MBELCI_1671, U3AD70)
  N-[(R)-4-phosphopantothenoyl]-L-cysteine + H(+) = (R)-4'-phosphopantetheine + CO2 [RHEA:16793]
  (R)-4'-phosphopantothenate + L-cysteine + CTP = N-[(R)-4-phosphopantothenoyl]-L-cysteine + CMP + diphosphate + H(+) [RHEA:19397]
Step 4 of 5: pantetheine-phosphate adenylyltransferase (EC 2.7.7.3). Genes: coaD (MBELCI_3390, U3ARI5)
  (R)-4'-phosphopantetheine + ATP + H(+) = 3'-dephospho-CoA + diphosphate [RHEA:19801]
Step 5 of 5: dephospho-CoA kinase (EC 2.7.1.24). Genes: coaE (MBELCI_2295, U3ANC3)
  3'-dephospho-CoA + ATP = ADP + CoA + H(+) [RHEA:18245]
